Root structure development

Organism: Oryza sativa Indica Group
Source: Plant Reactome R-OSI-9640032; GO: root development (GO:0048364)

Inferred computationally, by protein orthology, from the curated rice pathway; names of forms and residue numbers follow that pathway's proteins.

Part of: Vegetative structure development
Contains the pathways:
- Development of root hair
- Primary root development
- Crown root development
- Lateral root development
- Root elongation

Members (sub-pathways included) (33): BGIOSGA000322, BGIOSGA000326, BGIOSGA000812, BGIOSGA003093, BGIOSGA004435, BGIOSGA004719, BGIOSGA004752, BGIOSGA004826, BGIOSGA004976, BGIOSGA005070, BGIOSGA005467, BGIOSGA006279, BGIOSGA007410, BGIOSGA008122, BGIOSGA010196, BGIOSGA010254, BGIOSGA010910, BGIOSGA010959, BGIOSGA012457, BGIOSGA014799, BGIOSGA017453, BGIOSGA018793, BGIOSGA019793, BGIOSGA021882, BGIOSGA022088, BGIOSGA022427, BGIOSGA024271, BGIOSGA025379, BGIOSGA028006, BGIOSGA029549, CSLD1, GATB, IAA13